# Folate biosynthesis - Komagataeibacter xylinus
KEGG pathway gxl00790
Organism: Komagataeibacter xylinus (Prokaryotes > Bacteria > Alphaproteobacteria > Komagataeibacter)
Genes are placed on KEGG's reference pathway by orthology. The organism may not use every step.
Class: Metabolism > Metabolism of cofactors and vitamins

PreQ1 biosynthesis, GTP => 7-Aminomethyl-7-deazaguanine (module M00988, complete in this genome):
1. GTP => Formamidopyrimidine nucleoside triphosphate. GTP + H2O <=> Formamidopyrimidine nucleoside triphosphate (R00428, EC 3.5.4.16). Catalysed by GTP cyclohydrolase IA: H845_2628.
2. Formamidopyrimidine nucleoside triphosphate => 2,5-Diaminopyrimidine nucleoside triphosphate. Formamidopyrimidine nucleoside triphosphate + H2O <=> 2,5-Diaminopyrimidine nucleoside triphosphate + Formate (R05046, EC 3.5.4.16). Catalysed by GTP cyclohydrolase IA: H845_2628.
3. 2,5-Diaminopyrimidine nucleoside triphosphate <=> 2,5-Diamino-6-(5'-triphosphoryl-3',4'-trihydroxy-2'-oxopentyl)-amino-4-oxopyrimidine (R05048, EC 3.5.4.16). Catalysed by GTP cyclohydrolase IA: H845_2628.
4. 2,5-Diamino-6-(5'-triphosphoryl-3',4'-trihydroxy-2'-oxopentyl)-amino-4-oxopyrimidine => 7,8-Dihydroneopterin 3'-triphosphate. 7,8-Dihydroneopterin 3'-triphosphate + H2O <=> 2,5-Diamino-6-(5'-triphosphoryl-3',4'-trihydroxy-2'-oxopentyl)-amino-4-oxopyrimidine (R04639, EC 3.5.4.16). Catalysed by GTP cyclohydrolase IA: H845_2628.
5. 7,8-Dihydroneopterin 3'-triphosphate => 6-Carboxy-5,6,7,8-tetrahydropterin. 7,8-Dihydroneopterin 3'-triphosphate + H2O <=> 6-Carboxy-5,6,7,8-tetrahydropterin + Acetaldehyde + Triphosphate (R09959, EC 4.1.2.50). Catalysed by 6-pyruvoyltetrahydropterin/6-carboxytetrahydropterin synthase: H845_893.
6. 6-Carboxy-5,6,7,8-tetrahydropterin => 7-Carboxy-7-carbaguanine. 6-Carboxy-5,6,7,8-tetrahydropterin <=> 7-Carboxy-7-carbaguanine + Ammonia (R10002, EC 4.3.99.3). Catalysed by 7-carboxy-7-deazaguanine synthase: H845_895.
7. 7-Carboxy-7-carbaguanine => 7-Cyano-7-carbaguanine. 2 ATP + Ammonia + 7-Carboxy-7-carbaguanine <=> 2 AMP + 2 Diphosphate + 7-Cyano-7-carbaguanine (R09978, EC 6.3.4.20). Catalysed by 7-cyano-7-deazaguanine synthase: H845_894.
8. 7-Cyano-7-carbaguanine => 7-Aminomethyl-7-carbaguanine. 7-Aminomethyl-7-carbaguanine + 2 NADP+ <=> 7-Cyano-7-carbaguanine + 2 NADPH + 2 H+ (R07605, EC 1.7.1.13). Catalysed by 7-cyano-7-deazaguanine reductase: H845_2676.

Molybdenum cofactor biosynthesis, GTP => molybdenum cofactor (module M00880, complete in this genome):
1. GTP => (8S)-3',8-Cyclo-7,8-dihydroguanosine 5'-triphosphate. GTP + S-Adenosyl-L-methionine + Reduced acceptor <=> (8S)-3',8-Cyclo-7,8-dihydroguanosine 5'-triphosphate + 5'-Deoxyadenosine + L-Methionine + Acceptor (R09394, EC 4.1.99.22). Catalysed by GTP 3',8-cyclase: H845_1680.
2. (8S)-3',8-Cyclo-7,8-dihydroguanosine 5'-triphosphate => Precursor Z. (8S)-3',8-Cyclo-7,8-dihydroguanosine 5'-triphosphate + H2O <=> Precursor Z + Diphosphate (R11372, EC 4.6.1.17). Catalysed by cyclic pyranopterin monophosphate synthase: H845_1902.
3. Precursor Z => Molybdopterin. Precursor Z + 2 Thiocarboxy-[sulfur-carrier protein] <=> Molybdopterin + 2 Sulfur-carrier protein (R09395, EC 2.8.1.12). Catalysed by molybdopterin synthase catalytic subunit: H845_1812.
4. Molybdopterin => Adenylated molybdopterin. ATP + Molybdopterin <=> Diphosphate + Adenylated molybdopterin (R09726, EC 2.7.7.75). Catalysed by molybdopterin adenylyltransferase: H845_2630.
5. Adenylated molybdopterin => Molybdoenzyme molybdenum cofactor. Adenylated molybdopterin + Molybdate <=> Molybdoenzyme molybdenum cofactor + AMP + H2O (R09735, EC 2.10.1.1). Catalysed by molybdopterin molybdotransferase: H845_1703, H845_1470.

Tetrahydrofolate biosynthesis, GTP => THF (module M00126, partly present):
1. GTP => Formamidopyrimidine nucleoside triphosphate. Reaction R00428 (H845_2628), as in step 1 of module M00988.
2. Formamidopyrimidine nucleoside triphosphate => 2,5-Diaminopyrimidine nucleoside triphosphate. Reaction R05046 (H845_2628), as in step 2 of module M00988.
3. 2,5-Diaminopyrimidine nucleoside triphosphate => 2,5-Diamino-6-(5'-triphosphoryl-3',4'-trihydroxy-2'-oxopentyl)-amino-4-oxopyrimidine. Reaction R05048 (H845_2628), as in step 3 of module M00988.
4. 2,5-Diamino-6-(5'-triphosphoryl-3',4'-trihydroxy-2'-oxopentyl)-amino-4-oxopyrimidine => 7,8-Dihydroneopterin 3'-triphosphate. Reaction R04639 (H845_2628), as in step 4 of module M00988.
5. 7,8-Dihydroneopterin 3'-triphosphate => Dihydroneopterin phosphate. Reaction R04638. No gene is listed for this step.
6. Dihydroneopterin phosphate => 7,8-Dihydroneopterin. Reaction R04621. No gene is listed for this step.
7. 7,8-Dihydroneopterin => 6-(Hydroxymethyl)-7,8-dihydropterin. 7,8-Dihydroneopterin <=> Glycolaldehyde + 6-(Hydroxymethyl)-7,8-dihydropterin (R03504, EC 4.1.2.25). Catalysed by 7,8-dihydroneopterin aldolase/epimerase/oxygenase: H845_2279.
8. 6-(Hydroxymethyl)-7,8-dihydropterin => 6-Hydroxymethyl-7,8-dihydropterin diphosphate. ATP + 6-(Hydroxymethyl)-7,8-dihydropterin <=> AMP + 6-Hydroxymethyl-7,8-dihydropterin diphosphate (R03503, EC 2.7.6.3). Catalysed by 2-amino-4-hydroxy-6-hydroxymethyldihydropteridine diphosphokinase: H845_514.
9. From the product of step 7: 6-(Hydroxymethyl)-7,8-dihydropterin => Dihydropteroate. 6-(Hydroxymethyl)-7,8-dihydropterin + 4-Aminobenzoate <=> Dihydropteroate + H2O (R03066, EC 2.5.1.15). Catalysed by dihydropteroate synthase: H845_972, H845_2599.
10. From the product of step 8: 6-Hydroxymethyl-7,8-dihydropterin diphosphate => Dihydropteroate. 6-Hydroxymethyl-7,8-dihydropterin diphosphate + 4-Aminobenzoate <=> Diphosphate + Dihydropteroate (R03067, EC 2.5.1.15). Catalysed by dihydropteroate synthase: H845_972, H845_2599.
11. Dihydropteroate => Dihydrofolate. ATP + Dihydropteroate + L-Glutamate <=> ADP + Orthophosphate + Dihydrofolate (R02237, EC 6.3.2.12, 6.3.2.17). Catalysed by dihydrofolate synthase / folylpolyglutamate synthase: H845_3127.
12. Dihydrofolate <=> Tetrahydrofolate. Reaction R00936 or R00939. No gene is listed for this step.

Further reactions:
  GTP => 2,5-Diamino-6-(5-phospho-D-ribosylamino)pyrimidin-4(3H)-one. GTP + 4 H2O <=> Formate + 2,5-Diamino-6-(5-phospho-D-ribosylamino)pyrimidin-4(3H)-one + 2 Orthophosphate (R00425, EC 3.5.4.25). Catalysed by 3,4-dihydroxy 2-butanone 4-phosphate synthase / GTP cyclohydrolase II: H845_3210.
  7,8-Dihydroneopterin 3'-triphosphate => 6-Pyruvoyltetrahydropterin. 7,8-Dihydroneopterin 3'-triphosphate <=> 6-Pyruvoyltetrahydropterin + Triphosphate (R04286, EC 4.2.3.12). Catalysed by 6-pyruvoyltetrahydropterin/6-carboxytetrahydropterin synthase: H845_893.
  7,8-Dihydroneopterin => 7,8-Dihydroxanthopterin. 7,8-Dihydroneopterin + Oxygen <=> 7,8-Dihydroxanthopterin + Formate + Glycolaldehyde (R11037, EC 1.13.11.81). Catalysed by 7,8-dihydroneopterin aldolase/epimerase/oxygenase: H845_2279.
  7,8-Dihydroneopterin <=> 7,8-Dihydromonapterin (R11073, EC 5.1.99.8). Catalysed by 7,8-dihydroneopterin aldolase/epimerase/oxygenase: H845_2279.
  Tetrahydrofolate <=> THF-L-glutamate. ATP + Tetrahydrofolate + L-Glutamate <=> ADP + Orthophosphate + THF-L-glutamate (R00942, EC 6.3.2.17). Catalysed by dihydrofolate synthase / folylpolyglutamate synthase: H845_3127.
  Molybdoenzyme molybdenum cofactor => Guanylyl molybdenum cofactor. Molybdoenzyme molybdenum cofactor + GTP <=> Guanylyl molybdenum cofactor + Diphosphate (R11581, EC 2.7.7.77). Catalysed by molybdenum cofactor guanylyltransferase: H845_1472.
  Molybdoenzyme molybdenum cofactor => Cytidylyl molybdenum cofactor. Molybdoenzyme molybdenum cofactor + CTP <=> Cytidylyl molybdenum cofactor + Diphosphate (R11582, EC 2.7.7.76). Catalysed by molybdenum cofactor cytidylyltransferase: H845_2790.
  Chorismate => 4-Amino-4-deoxychorismate. Chorismate + L-Glutamine <=> 4-Amino-4-deoxychorismate + L-Glutamate (R01716, EC 2.6.1.85). Catalysed by para-aminobenzoate synthetase component I: H845_3180.
  THF-polyglutamate <=> THF-polyglutamate. ATP + THF-polyglutamate(n) + L-Glutamate <=> ADP + Orthophosphate + THF-polyglutamate(n+1) (R04241, EC 6.3.2.17). Catalysed by dihydrofolate synthase / folylpolyglutamate synthase: H845_3127.

Compounds on the reference map, across all species:
GTP; Tetrahydrofolate; 5-Phospho-alpha-D-ribose 1-diphosphate; 4-Hydroxybenzoate; Chorismate; Glycolaldehyde; Dihydrobiopterin; Tetrahydrobiopterin; Dihydrofolate; Folate; 4-Aminobenzoate; Sepiapterin; Dihydropteroate; 5,6,7,8-Tetrahydromethanopterin; 6-(Hydroxymethyl)-7,8-dihydropterin; 2,5-Diamino-6-(5-phospho-D-ribosylamino)pyrimidin-4(3H)-one; Pyrimidodiazepine; 7,8-Dihydrobiopterin; THF-polyglutamate; 6-Pyruvoyltetrahydropterin; 6-Lactoyl-5,6,7,8-tetrahydropterin; 6-Hydroxymethyl-7,8-dihydropterin diphosphate; 7,8-Dihydroneopterin; 7,8-Dihydroneopterin 3'-triphosphate; Formamidopyrimidine nucleoside triphosphate; 2,5-Diaminopyrimidine nucleoside triphosphate; Molybdopterin; Dihydroneopterin phosphate; Neopterin; 7,8-Dihydromethanopterin; 2,5-Diamino-6-(5'-triphosphoryl-3',4'-trihydroxy-2'-oxopentyl)-amino-4-oxopyrimidine; Biopterin; THF-L-glutamate; 4-Amino-4-deoxychorismate; 4a-Hydroxytetrahydrobiopterin; 7-Cyano-7-carbaguanine; 7-Aminomethyl-7-carbaguanine; Molybdoenzyme molybdenum cofactor; Precursor Z; Tetrahydrosarcinapterin; Adenylated molybdopterin; Guanylyl molybdenum cofactor; 6-Carboxy-5,6,7,8-tetrahydropterin; 7-Carboxy-7-carbaguanine; L-threo-Tetrahydrobiopterin; 4-(beta-D-Ribofuranosyl)aniline 5'-phosphate; N-[(7,8-Dihydropterin-6-yl)methyl]-4-(beta-D-ribofuranosyl)aniline 5'-phosphate; 7,8-Dihydroneopterin 2'-phosphate; 7,8-Dihydroneopterin 2',3'-cyclic phosphate; 5,6,7,8-Tetrahydromonapterin; 7,8-Dihydromonapterin; 7,8-Dihydroxanthopterin; 7,8-Dihydromonapterin 3'-triphosphate; 4-(beta-D-Ribofuranosyl)phenol 5'-phosphate; (8S)-3',8-Cyclo-7,8-dihydroguanosine 5'-triphosphate; Cytidylyl molybdenum cofactor; Thio-molybdenum cofactor; 6-(1'-Hydroxy-2'-oxopropyl)-tetrahydropterin

Modules complete in this genome:
  Molybdenum cofactor biosynthesis, GTP => molybdenum cofactor (M00880)
  PreQ1 biosynthesis, GTP => 7-Aminomethyl-7-deazaguanine (M00988)

Related pathways:
  Purine metabolism; Benzoate degradation; Phenylalanine, tyrosine and tryptophan biosynthesis; One carbon pool by folate; Methane metabolism
